Organism: Mycolicibacterium neoaurum VKM Ac-1815D. Proteins placed by automatic annotation (unreviewed entries).

Member: tRNA (guanine(46)-N(7))-methyltransferase (EC 2.1.1.33). Genes: trmB (D174_02795, V5X567)
  guanosine(46) in tRNA + S-adenosyl-L-methionine = N(7)-methylguanosine(46) in tRNA + S-adenosyl-L-homocysteine [RHEA:42708]

Pathway: N(7)-methylguanine-tRNA biosynthesis (trna modification) in Mycolicibacterium neoaurum VKM Ac-1815D.
